Phenylacetate degradation in Hoeflea phototrophica DFL-43

Class: Aromatic compound metabolism. Proteins placed by automatic annotation (unreviewed entries).

Member: phenylacetate--CoA ligase (EC 6.2.1.30). Genes: HPDFL43_11331 (A9DGH7)
  2-phenylacetate + ATP + CoA = phenylacetyl-CoA + AMP + diphosphate [RHEA:20956]
